Clusters of the STRING functional association network
Organism: Kuraishia capsulata CBS 1993

Preribosome, small subunit precursor, and RIO kinase: W6MFI5_9ASCO, W6MJE1_9ASCO, W6MKC8_9ASCO, W6ML48_9ASCO, W6MMH5_9ASCO, W6MQD4_9ASCO, W6MQQ4_9ASCO, W6MRY4_9ASCO, W6MSZ9_9ASCO, W6MUE7_9ASCO, W6MUP5_9ASCO
Small ribosomal subunit rRNA binding, and RIO kinase: W6MFI5_9ASCO, W6MKC8_9ASCO, W6MQQ4_9ASCO, W6MSZ9_9ASCO, W6MUP5_9ASCO
Telomere Extension By Telomerase: W6MIK4_9ASCO, W6MKD5_9ASCO, W6MLG8_9ASCO, W6MR59_9ASCO, W6MRL4_9ASCO, W6MSV5_9ASCO
Maturation of LSU-rRNA from tricistronic rRNA transcript (SSU-rRNA, 5.8S rRNA, LSU-rRNA), and ATP-dependent RNA helicase DEAD-box, conserved site: W6MK52_9ASCO, W6MM88_9ASCO, W6MSB7_9ASCO, W6MUL2_9ASCO, W6MW15_9ASCO
mRNA decay by 3 to 5 exoribonuclease, and U5 snRNA 3-end processing: W6MGQ2_9ASCO, W6MGR9_9ASCO, W6MIJ0_9ASCO, W6MIL0_9ASCO, W6MIS3_9ASCO, W6MJA5_9ASCO, W6MLK8_9ASCO, W6MLT2_9ASCO, W6MPH8_9ASCO, W6MS46_9ASCO, W6MTA2_9ASCO, W6MTB4_9ASCO, W6MTN2_9ASCO, W6MTP7_9ASCO, W6MUI8_9ASCO, W6MUJ9_9ASCO, W6MUK2_9ASCO, W6MWQ1_9ASCO, W6MX24_9ASCO, W6MX94_9ASCO, W6MXN5_9ASCO
Exonucleolytic trimming to generate mature 3-end of 5.8S rRNA from tricistronic rRNA transcript (SSU-rRNA, 5.8S rRNA, LSU-rRNA): W6MGQ2_9ASCO, W6MIS3_9ASCO, W6MJA5_9ASCO, W6MLT2_9ASCO, W6MTA2_9ASCO, W6MTB4_9ASCO, W6MTN2_9ASCO, W6MTP7_9ASCO, W6MUI8_9ASCO, W6MUJ9_9ASCO, W6MUK2_9ASCO, W6MWQ1_9ASCO, W6MX24_9ASCO, W6MX94_9ASCO
Nuclear exosome (RNase complex): W6MIS3_9ASCO, W6MTA2_9ASCO, W6MTB4_9ASCO, W6MTN2_9ASCO, W6MUJ9_9ASCO, W6MUK2_9ASCO
H4 histone acetyltransferase complex, and Swr1 complex: W6MFF8_9ASCO, W6MGM3_9ASCO, W6MH30_9ASCO, W6MIC1_9ASCO, W6MIJ3_9ASCO, W6MIN6_9ASCO, W6MIX7_9ASCO, W6MJ14_9ASCO, W6MJZ6_9ASCO, W6MK50_9ASCO, W6MKE7_9ASCO, W6MKY4_9ASCO, W6ML36_9ASCO, W6MLK9_9ASCO, W6MLN7_9ASCO, W6MM00_9ASCO, W6MMH7_9ASCO, W6MNB0_9ASCO, W6MNR8_9ASCO, W6MQP5_9ASCO, W6MR16_9ASCO, W6MR63_9ASCO, W6MRC6_9ASCO, W6MSA6_9ASCO, W6MSP4_9ASCO
tRNA methylation, and tRNA pseudouridine synthase: W6MF82_9ASCO, W6MFA8_9ASCO, W6MG48_9ASCO, TRM8, W6MM72_9ASCO, W6MNN6_9ASCO, W6MNX7_9ASCO, TRM7, W6MRC7_9ASCO, W6MRE8_9ASCO, W6MRW1_9ASCO, W6MTC7_9ASCO, W6MTF0_9ASCO, TRM82, W6MUN5_9ASCO, W6MUU2_9ASCO, W6MXS2_9ASCO
H4 histone acetyltransferase complex, and Swr1 complex: W6MFF8_9ASCO, W6MGM3_9ASCO, W6MH30_9ASCO, W6MIJ3_9ASCO, W6MIN6_9ASCO, W6MJZ6_9ASCO, W6MKE7_9ASCO, W6MKY4_9ASCO, W6ML36_9ASCO, W6MLK9_9ASCO, W6MLN7_9ASCO, W6MM00_9ASCO, W6MMH7_9ASCO, W6MNB0_9ASCO, W6MNR8_9ASCO, W6MQP5_9ASCO, W6MR16_9ASCO, W6MRC6_9ASCO, W6MSA6_9ASCO
tRNA methyltransferase activity, and tRNA pseudouridine synthase: W6MF82_9ASCO, W6MG48_9ASCO, TRM8, W6MM72_9ASCO, W6MRC7_9ASCO, W6MRE8_9ASCO, W6MRW1_9ASCO, W6MTC7_9ASCO, W6MTF0_9ASCO, TRM82, W6MUU2_9ASCO, W6MXS2_9ASCO
tRNA pseudouridine synthase, and tRNA (guanine-N7-)-methyltransferase activity: W6MG48_9ASCO, TRM8, W6MM72_9ASCO, W6MRE8_9ASCO, W6MRW1_9ASCO, TRM82
Mixed, incl. rRNA (uridine-N3-)-methyltransferase activity, and Preribosome, small subunit precursor: W6MJG8_9ASCO, RRT14, W6MKB5_9ASCO, W6MRX0_9ASCO, W6MUN9_9ASCO
H4 histone acetyltransferase complex: W6MFF8_9ASCO, W6MKY4_9ASCO, W6MLK9_9ASCO, W6MM00_9ASCO, W6MQP5_9ASCO, W6MSA6_9ASCO
Mixed, incl. Alpha/beta knot methyltransferases, and Ribosomal small subunit export from nucleus: W6MHN9_9ASCO, W6MIM7_9ASCO, W6MM50_9ASCO, W6MP23_9ASCO, W6MP54_9ASCO, W6MQB2_9ASCO, W6MR33_9ASCO
tRNA pseudouridine synthesis, and SpoU rRNA Methylase family: W6MHF3_9ASCO, W6MLM9_9ASCO, W6MRJ9_9ASCO, W6MWD4_9ASCO, W6MWV9_9ASCO
Mixed, incl. Protein initiator methionine removal, and Zinc finger, double-stranded RNA binding: W6MHQ0_9ASCO, W6MLT9_9ASCO, W6MMF6_9ASCO, W6MN90_9ASCO, MAP2, W6MV84_9ASCO
tRNA wobble uridine modification, and Synthesis of diphthamide-EEF2: W6MFC4_9ASCO, MEF1, W6MFX1_9ASCO, W6MGE8_9ASCO, W6MGN9_9ASCO, W6MGQ7_9ASCO, UBA4, W6MHN5_9ASCO, W6MIB7_9ASCO, W6MIJ8_9ASCO, URM1, W6MJI6_9ASCO, W6MK45_9ASCO, W6ML82_9ASCO, W6MM43_9ASCO, W6MM55_9ASCO, W6MMY7_9ASCO, MEF2, NCS2, W6MV27_9ASCO, W6MVB1_9ASCO, W6MX89_9ASCO, NCS6
tRNA wobble uridine modification: W6MGQ7_9ASCO, UBA4, W6MIJ8_9ASCO, URM1, W6MJI6_9ASCO, W6ML82_9ASCO, W6MMY7_9ASCO, NCS2, W6MV27_9ASCO, W6MVB1_9ASCO, W6MX89_9ASCO, NCS6
Elongator holoenzyme complex: W6MGQ7_9ASCO, W6MIJ8_9ASCO, W6MJI6_9ASCO, W6MV27_9ASCO, W6MVB1_9ASCO
Protein urmylation: UBA4, URM1, NCS2, W6MX89_9ASCO, NCS6
Synthesis of diphthamide-EEF2, and Elongation factor G, domain III: W6MFC4_9ASCO, MEF1, W6MHN5_9ASCO, W6MIB7_9ASCO, W6MM43_9ASCO, W6MM55_9ASCO, MEF2
Protein folding, and Heat shock transcription factor family: W6MGH6_9ASCO, W6MGI9_9ASCO, W6MGU3_9ASCO, W6MH45_9ASCO, W6MHB9_9ASCO, W6MHK4_9ASCO, W6MHQ8_9ASCO, W6MHU4_9ASCO, W6MIS6_9ASCO, W6MKF5_9ASCO, W6MKJ5_9ASCO, W6MKL4_9ASCO, W6MKV2_9ASCO, W6ML53_9ASCO, W6ML90_9ASCO, W6MLJ5_9ASCO, W6MLR2_9ASCO, W6MLS3_9ASCO, W6MM85_9ASCO, W6MMH1_9ASCO, W6MMJ6_9ASCO, W6MMK8_9ASCO, W6MML4_9ASCO, W6MMS0_9ASCO, W6MMS8_9ASCO, W6MMT0_9ASCO, W6MNS4_9ASCO, W6MPX9_9ASCO, W6MQ99_9ASCO, W6MQA0_9ASCO, W6MQH3_9ASCO, W6MR70_9ASCO, W6MR91_9ASCO, W6MRB5_9ASCO, W6MRR2_9ASCO, W6MRS9_9ASCO, W6MRU1_9ASCO, W6MS54_9ASCO, W6MS67_9ASCO, W6MS98_9ASCO, W6MT06_9ASCO, W6MT57_9ASCO, W6MT72_9ASCO, W6MTF4_9ASCO, W6MTM9_9ASCO, W6MUG7_9ASCO, W6MUM0_9ASCO, W6MUT4_9ASCO, W6MVZ0_9ASCO, W6MW85_9ASCO, W6MWR5_9ASCO, W6MXB9_9ASCO, W6MXQ7_9ASCO, W6MXX9_9ASCO, W6MY00_9ASCO, W6MY03_9ASCO, W6MY12_9ASCO
Protein folding, and Heat shock transcription factor family: W6MGH6_9ASCO, W6MGI9_9ASCO, W6MH45_9ASCO, W6MHB9_9ASCO, W6MHK4_9ASCO, W6MHQ8_9ASCO, W6MHU4_9ASCO, W6MIS6_9ASCO, W6MKF5_9ASCO, W6MKJ5_9ASCO, W6MKL4_9ASCO, W6MKV2_9ASCO, W6ML53_9ASCO, W6ML90_9ASCO, W6MLJ5_9ASCO, W6MLR2_9ASCO, W6MLS3_9ASCO, W6MM85_9ASCO, W6MMH1_9ASCO, W6MMJ6_9ASCO, W6MMK8_9ASCO, W6MMS0_9ASCO, W6MMT0_9ASCO, W6MNS4_9ASCO, W6MPX9_9ASCO, W6MQ99_9ASCO, W6MQA0_9ASCO, W6MQH3_9ASCO, W6MR70_9ASCO, W6MR91_9ASCO, W6MRB5_9ASCO, W6MRR2_9ASCO, W6MRS9_9ASCO, W6MRU1_9ASCO, W6MS54_9ASCO, W6MS67_9ASCO, W6MS98_9ASCO, W6MT06_9ASCO, W6MT57_9ASCO, W6MTF4_9ASCO, W6MTM9_9ASCO, W6MUG7_9ASCO, W6MUM0_9ASCO, W6MUT4_9ASCO, W6MVZ0_9ASCO, W6MW85_9ASCO, W6MWR5_9ASCO, W6MXB9_9ASCO, W6MXX9_9ASCO, W6MY00_9ASCO, W6MY03_9ASCO, W6MY12_9ASCO
Mixed, incl. Heat shock protein binding, and ATP-dependent protein folding chaperone: W6MGH6_9ASCO, W6MGI9_9ASCO, W6MH45_9ASCO, W6MHB9_9ASCO, W6MHK4_9ASCO, W6MIS6_9ASCO, W6MKF5_9ASCO, W6MKJ5_9ASCO, W6MKL4_9ASCO, W6MKV2_9ASCO, W6ML53_9ASCO, W6ML90_9ASCO, W6MLJ5_9ASCO, W6MLR2_9ASCO, W6MM85_9ASCO, W6MMH1_9ASCO, W6MMJ6_9ASCO, W6MMS0_9ASCO, W6MMT0_9ASCO, W6MNS4_9ASCO, W6MQ99_9ASCO, W6MQA0_9ASCO, W6MR70_9ASCO, W6MRR2_9ASCO, W6MRS9_9ASCO, W6MRU1_9ASCO, W6MS54_9ASCO, W6MS67_9ASCO, W6MT06_9ASCO, W6MTF4_9ASCO, W6MUG7_9ASCO, W6MUM0_9ASCO, W6MWR5_9ASCO, W6MXB9_9ASCO, W6MXX9_9ASCO, W6MY00_9ASCO, W6MY03_9ASCO, W6MY12_9ASCO
Mixed, incl. Heat shock protein binding, and ATP-dependent protein folding chaperone: W6MGI9_9ASCO, W6MH45_9ASCO, W6MHB9_9ASCO, W6MHK4_9ASCO, W6MIS6_9ASCO, W6MKF5_9ASCO, W6MKJ5_9ASCO, W6MKL4_9ASCO, W6MKV2_9ASCO, W6ML53_9ASCO, W6ML90_9ASCO, W6MLJ5_9ASCO, W6MLR2_9ASCO, W6MM85_9ASCO, W6MMH1_9ASCO, W6MMJ6_9ASCO, W6MMS0_9ASCO, W6MMT0_9ASCO, W6MQ99_9ASCO, W6MQA0_9ASCO, W6MR70_9ASCO, W6MRS9_9ASCO, W6MS54_9ASCO, W6MS67_9ASCO, W6MT06_9ASCO, W6MTF4_9ASCO, W6MUG7_9ASCO, W6MWR5_9ASCO, W6MXB9_9ASCO, W6MXX9_9ASCO, W6MY00_9ASCO, W6MY03_9ASCO
MreB/Mbl protein, and Chaperone binding: W6MH45_9ASCO, W6MHB9_9ASCO, W6MHK4_9ASCO, W6MKJ5_9ASCO, W6MKL4_9ASCO, W6MKV2_9ASCO, W6ML53_9ASCO, W6ML90_9ASCO, W6MLJ5_9ASCO, W6MLR2_9ASCO, W6MM85_9ASCO, W6MMH1_9ASCO, W6MMJ6_9ASCO, W6MMS0_9ASCO, W6MMT0_9ASCO, W6MRS9_9ASCO, W6MS54_9ASCO, W6MT06_9ASCO, W6MUG7_9ASCO, W6MXB9_9ASCO, W6MXX9_9ASCO, W6MY00_9ASCO, W6MY03_9ASCO
MreB/Mbl protein, and Hsp70 protein binding: W6MHB9_9ASCO, W6MHK4_9ASCO, W6MKJ5_9ASCO, W6ML90_9ASCO, W6MLR2_9ASCO, W6MM85_9ASCO, W6MMH1_9ASCO, W6MMJ6_9ASCO, W6MMS0_9ASCO, W6MMT0_9ASCO, W6MRS9_9ASCO, W6MS54_9ASCO, W6MT06_9ASCO, W6MUG7_9ASCO, W6MXB9_9ASCO, W6MY03_9ASCO
Heat shock protein 70kD, peptide-binding domain superfamily, and HSP40/DnaJ peptide-binding: W6MHB9_9ASCO, W6MHK4_9ASCO, W6MKJ5_9ASCO, W6MMH1_9ASCO, W6MMJ6_9ASCO, W6MMS0_9ASCO, W6MMT0_9ASCO, W6MRS9_9ASCO, W6MT06_9ASCO, W6MXB9_9ASCO, W6MY03_9ASCO
HSP40/DnaJ peptide-binding, and Heat shock protein 70kD, C-terminal domain superfamily: W6MMH1_9ASCO, W6MMJ6_9ASCO, W6MMS0_9ASCO, W6MMT0_9ASCO, W6MY03_9ASCO
ATPase regulator activity, and Heat shock protein 70kD, C-terminal domain superfamily: W6ML90_9ASCO, W6MLR2_9ASCO, W6MM85_9ASCO, W6MS54_9ASCO, W6MUG7_9ASCO
Activator of Hsp90 ATPase, Aha1, and Cyclophilin type peptidyl-prolyl cis-trans isomerase/CLD: W6MGI9_9ASCO, W6MKF5_9ASCO, W6MQ99_9ASCO, W6MQA0_9ASCO, W6MTF4_9ASCO
Swr1 complex: W6MGM3_9ASCO, W6MIJ3_9ASCO, W6MLN7_9ASCO, W6MNB0_9ASCO, W6MR16_9ASCO
Mixed, incl. Heat shock factor, and FKBP-type peptidyl-prolyl cis-trans isomerase: W6MHQ8_9ASCO, W6MHU4_9ASCO, W6MLS3_9ASCO, W6MPX9_9ASCO, W6MQH3_9ASCO, W6MRB5_9ASCO, W6MS98_9ASCO, W6MT57_9ASCO, W6MTM9_9ASCO, W6MVZ0_9ASCO, W6MW85_9ASCO
Heat shock factor, and CS domain: W6MHU4_9ASCO, W6MPX9_9ASCO, W6MQH3_9ASCO, W6MT57_9ASCO, W6MVZ0_9ASCO
Chaperonin-mediated protein folding: W6MG61_9ASCO, W6MG88_9ASCO, W6MKK6_9ASCO, W6MPH1_9ASCO, W6MQL9_9ASCO, W6MRE4_9ASCO, W6MT83_9ASCO, W6MTG5_9ASCO, W6MU58_9ASCO, W6MV20_9ASCO, W6MV81_9ASCO, W6MVC0_9ASCO, W6MW18_9ASCO, W6MWU8_9ASCO
Chaperonin-containing T-complex: W6MG61_9ASCO, W6MG88_9ASCO, W6MKK6_9ASCO, W6MQL9_9ASCO, W6MRE4_9ASCO, W6MV20_9ASCO, W6MVC0_9ASCO, W6MW18_9ASCO
Prefoldin: W6MT83_9ASCO, W6MTG5_9ASCO, W6MU58_9ASCO, W6MV81_9ASCO, W6MWU8_9ASCO
Thioredoxin domain, and Glutathione metabolism: W6MFD0_9ASCO, W6MFK1_9ASCO, W6MFM4_9ASCO, W6MFX2_9ASCO, W6MFZ2_9ASCO, W6MGJ3_9ASCO, W6MHH6_9ASCO, W6MHL8_9ASCO, W6MHV6_9ASCO, W6MI14_9ASCO, W6MIM6_9ASCO, W6MIZ0_9ASCO, W6MJ73_9ASCO, W6MJG5_9ASCO, W6MJL9_9ASCO, W6MKX6_9ASCO, W6ML45_9ASCO, W6MLW5_9ASCO, W6MLZ3_9ASCO, W6MMJ2_9ASCO, W6MN55_9ASCO, W6MNP0_9ASCO, W6MNS5_9ASCO, W6MNV5_9ASCO, W6MPC4_9ASCO, W6MQH4_9ASCO, W6MQJ4_9ASCO, W6MQK7_9ASCO, W6MR18_9ASCO, W6MR53_9ASCO, W6MRG7_9ASCO, W6MSX8_9ASCO, W6MT59_9ASCO, W6MTB6_9ASCO, W6MTX6_9ASCO, W6MUK5_9ASCO, W6MVY0_9ASCO, W6MWF0_9ASCO, W6MXA4_9ASCO, W6MXG7_9ASCO, W6MXS1_9ASCO, W6MY25_9ASCO, W6MY40_9ASCO
Thioredoxin domain, and Protein repair: W6MFD0_9ASCO, W6MFK1_9ASCO, W6MGJ3_9ASCO, W6MHL8_9ASCO, W6MHV6_9ASCO, W6MIM6_9ASCO, W6MIZ0_9ASCO, W6MKX6_9ASCO, W6ML45_9ASCO, W6MLW5_9ASCO, W6MLZ3_9ASCO, W6MMJ2_9ASCO, W6MNP0_9ASCO, W6MNS5_9ASCO, W6MNV5_9ASCO, W6MQH4_9ASCO, W6MR53_9ASCO, W6MSX8_9ASCO, W6MT59_9ASCO, W6MTX6_9ASCO, W6MUK5_9ASCO, W6MVY0_9ASCO, W6MWF0_9ASCO, W6MXG7_9ASCO, W6MY25_9ASCO, W6MY40_9ASCO
